Urate degradation in Actinacidiphila glaucinigra

Class: Purine metabolism. Proteins placed by automatic annotation (unreviewed entries).

Sub-pathway: (S)-allantoin from urate
Step 1 of 3: factor independent urate hydroxylase (EC 1.7.3.3). Genes: SAMN05216252_103176 (A0A239BSN0)
  urate + O2 + H2O = 5-hydroxyisourate + H2O2 [RHEA:21368]
